Pathway: Ribosome biogenesis in eukaryotes - Shewanella psychrotolerans
KEGG pathway spsj03008
Organism: Shewanella psychrotolerans (Prokaryotes > Bacteria > other Gammaproteobacteria > Shewanella)
Projected from a reference pathway through KEGG orthologs, so not all of it need apply to this organism.
Only part of this genome's gene assignments is listed here.
Class: Genetic Information Processing > Translation

[Genes]
rnc (K0I62_14795): ribonuclease III [K03685; EC 3.1.26.3]
K0I62_06005: serine protein kinase RIO [K07178; EC 2.7.11.1]
orn (K0I62_02710): oligoribonuclease [K13288; EC 3.1.-.-]
